AGORA2 Eubacterium brachy ATCC 33089: NAD metabolism
Organism: Eubacterium brachy ATCC 33089
16 reactions and 10 genes.

- L-aspartate + NAD+ -> 2 H+ + Iminoaspartate + NADH in the cytosol. L-aspartate oxidase (EC 1.4.3.16), encoded by g.209880.CDS.431.
- Dihydroxyacetone phosphate + Iminoaspartate -> 2 H2O + phosphate + quinolinate(2-) in the cytosol. quinolinate synthase (EC 4.1.99.-), encoded by g.209880.CDS.805.
- 2 H+ + 5-Phospho-alpha-D-ribose 1-diphosphate + quinolinate(2-) -> CO2 + Nicotinate D-ribonucleotide + Diphosphate in the cytosol. Nicotinate-Nucleotide Diphosphorylase (Carboxylating) (EC 2.4.2.19), encoded by g.209880.CDS.880.
- ATP + H+ + Nicotinate D-ribonucleotide -> Deamino-NAD+ + Diphosphate in the cytosol. Nicotinate-Nucleotide Adenylyltransferase (EC 2.7.7.1, 2.7.7.18), encoded by g.209880.CDS.700 or g.209880.CDS.700.
- ATP + Deamino-NAD+ + Ammonium -> AMP + H+ + NAD+ + Diphosphate in the cytosol. NAD synthase (nh3) (EC 6.3.1.5, 6.3.5.1), encoded by g.209880.CDS.588.
- ATP + Deamino-NAD+ + L-glutamine + H2O -> AMP + L-glutamate + H+ + NAD+ + Diphosphate in the cytosol. NAD Synthase (Glutamine-Hydrolysing) (EC 6.3.5.1), encoded by g.209880.CDS.588.
- 5,6-Dimethylbenzimidazole + Nicotinate D-ribonucleotide -> N1-(5-Phospho-alpha-D-ribosyl)-5,6-dimethylbenzimidazole + H+ + Nicotinate in the cytosol. Nicotinate-nucleotide dimethylbenzimidazole phosphoribosyltransferase (EC 2.4.2.21), no gene assigned.
- H+ + Nicotinate + 5-Phospho-alpha-D-ribose 1-diphosphate -> Nicotinate D-ribonucleotide + Diphosphate in the cytosol. NAPRTase (EC 2.4.2.11), encoded by g.209880.CDS.831.
- H2O + Nicotinate D-ribonucleotide -> Nicotinate D-ribonucleoside + phosphate in the cytosol. Nicotinate D-Ribonucleotide Phosphohydrolase (EC 3.1.3.-, 3.1.3.5), encoded by g.209880.CDS.179.
- H+ + Nicotinate + alpha-D-Ribose 1-phosphate <-> Nicotinate D-ribonucleoside + phosphate in the cytosol. nucleotide phosphatase (EC 2.4.2.1), encoded by g.209880.CDS.28.
- L-aspartate + NADP+ -> 2 H+ + Iminoaspartate + NADPH in the cytosol. L-aspartate:nad[c]P+ oxidoreductase (deaminating) (EC 1.4.1.21), encoded by g.209880.CDS.431.
- ATP + NAD+ -> ADP + H+ + NADP+ in the cytosol. NAD Kinase (EC 2.7.1.23), encoded by g.209880.CDS.217.
- dTTP + NAD+ -> dTDP + H+ + NADP+ in the cytosol. NAD kinase (dTTP) (EC 2.7.1.23), encoded by g.209880.CDS.217.
- ATP + H+ + NMN -> NAD+ + Diphosphate in the cytosol. nicotinamide-nucleotide adenylyltransferase (EC 2.7.7.1, 2.7.7.18), encoded by g.209880.CDS.700.
- ADP + H+ + NMN -> ATP + N-Ribosylnicotinamide in the cytosol. NMN phosphatase (EC 3.1.3.2), encoded by g.209880.CDS.10.
- phosphate + N-Ribosylnicotinamide <-> H+ + Nicotinamide + alpha-D-Ribose 1-phosphate in the cytosol. Purine-Nucleoside Phosphorylase (EC 2.4.2.-, 2.4.2.1), encoded by g.209880.CDS.28.

Genes: g.209880.CDS.431, g.209880.CDS.217, g.209880.CDS.588, g.209880.CDS.831, g.209880.CDS.700, g.209880.CDS.10, g.209880.CDS.880, g.209880.CDS.28, g.209880.CDS.179, g.209880.CDS.805